One subsystem of AGORA2 Lachnospiraceae nov ERR1022480, a genome-scale metabolic model of Lachnospiraceae nov ERR1022480, version 2.01: 7 reactions and 6 genes.
Reactions are grouped by the subsystem they have in other AGORA2 strains.

reaction | equation | compartment | EC | gene rule | PMID
Erythrose 4-phosphate dehydrogenase | D-Erythrose 4-phosphate + Water + Nicotinamide adenine dinucleotide <-> 4-Phospho-D-erythronate + 2 proton + Nicotinamide adenine dinucleotide - reduced | cytoplasm | 1.2.1.72 | ERR1022480.contigs.RAST.CDS.1540 | -
Pyridoxine biosynthesis glutamine amidotransferase | Glyceraldehyde 3-phosphate + L-glutamine + D-ribulose 5-phosphate(2-) -> L-glutamate + 3 Water + proton + hydrogenphosphate + Pyridoxal 5-phosphate | cytoplasm | 2.4.2.- | ERR1022480.contigs.RAST.CDS.1116 or ERR1022480.contigs.RAST.CDS.1115 | -
O-Phospho-4-hydroxy-L-threonine:2-oxoglutarate aminotransferase | L-glutamate + 2-Oxo-3-hydroxy-4-phosphobutanoate <-> 2-Oxoglutarate + O-Phospho-4-hydroxy-L-threonine | cytoplasm | 2.6.1.52 | ERR1022480.contigs.RAST.CDS.1782 | -
4-Hydroxy-L-threonine synthase | Water + O-Phospho-4-hydroxy-L-threonine -> 4-Hydroxy-L-threonine + hydrogenphosphate | cytoplasm | 4.2.3.1 | ERR1022480.contigs.RAST.CDS.784 | -
Pyridoxamine Kinase | ATP + Pyridoxamine -> ADP + proton + Pyridoxamine 5-phosphate | cytoplasm | 2.7.1.35 | ERR1022480.contigs.RAST.CDS.2886 | -
Pyridoxal Kinase | ATP + Pyridoxal -> ADP + proton + Pyridoxal 5-phosphate | cytoplasm | 2.7.1.35 | ERR1022480.contigs.RAST.CDS.2886 | -
Pyridoxine Kinase | ATP + Pyridoxine -> ADP + proton + Pyridoxine 5-phosphate | cytoplasm | 2.7.1.35 | ERR1022480.contigs.RAST.CDS.2886 | -

Genes: ERR1022480.contigs.RAST.CDS.784, ERR1022480.contigs.RAST.CDS.1540, ERR1022480.contigs.RAST.CDS.1782, ERR1022480.contigs.RAST.CDS.1116, ERR1022480.contigs.RAST.CDS.1115, ERR1022480.contigs.RAST.CDS.2886

Subsystem: Vitamin B6 metabolism